Organism: Hydrogenophaga borbori. Proteins placed by automatic annotation (unreviewed entries).

Member: UDP-glucose 4-epimerase (EC 5.1.3.2). Genes: galE (DY262_13265, A0A372EII0)
  UDP-alpha-D-glucose = UDP-alpha-D-galactose [RHEA:22168]

Pathway: galactose metabolism (carbohydrate metabolism) in Hydrogenophaga borbori.
